MapMan bin: DNA damage response > mismatch repair (MMR) > MSH2-x mismatch repair heterodimer components > component MSH3
Species: Tripterygium wilfordii
Database: MapMan bin assignment (PLAZA 5.0)
Identifier: 14.7.1.2
Parent bin: DNA damage response > mismatch repair (MMR) > MSH2-x mismatch repair heterodimer components

Genes assigned to this bin (1):
- TWI23G0875
